Fatty acid degradation - Ferroglobus placidus
KEGG pathway fpl00071
Organism: Ferroglobus placidus (Prokaryotes > Archaea > Methanobacteriota > Ferroglobus)
Genes are placed on KEGG's reference pathway by orthology. The organism may not use every step.
Class: Metabolism > Lipid metabolism

## Reactions
- Palmitoyl-CoA => trans-Hexadec-2-enoyl-CoA. Palmitoyl-CoA + FAD <=> trans-Hexadec-2-enoyl-CoA + FADH2 (R01279, EC 1.3.8.7). Catalysed by acyl-CoA dehydrogenase: Ferp_2551.
- Tetradecanoyl-CoA => trans-Tetradec-2-enoyl-CoA. Tetradecanoyl-CoA + FAD <=> trans-Tetradec-2-enoyl-CoA + FADH2 (R03990, EC 1.3.8.7). Catalysed by acyl-CoA dehydrogenase: Ferp_2551.
- Lauroyl-CoA => 2-trans-Dodecenoyl-CoA. Lauroyl-CoA + FAD <=> 2-trans-Dodecenoyl-CoA + FADH2 (R03857, EC 1.3.8.7). Catalysed by acyl-CoA dehydrogenase: Ferp_2551.
- Decanoyl-CoA => trans-Dec-2-enoyl-CoA. Decanoyl-CoA + FAD <=> trans-Dec-2-enoyl-CoA + FADH2 (R04754, EC 1.3.8.7). Catalysed by acyl-CoA dehydrogenase: Ferp_2551.
- Octanoyl-CoA => trans-Oct-2-enoyl-CoA. Octanoyl-CoA + FAD <=> trans-Oct-2-enoyl-CoA + FADH2 (R03777, EC 1.3.8.7). Catalysed by acyl-CoA dehydrogenase: Ferp_2551.
- Hexanoyl-CoA => trans-Hex-2-enoyl-CoA. Hexanoyl-CoA + FAD <=> trans-Hex-2-enoyl-CoA + FADH2 (R04751, EC 1.3.8.7). Catalysed by acyl-CoA dehydrogenase: Ferp_2551.
- 3-Oxohexanoyl-CoA <=> Butanoyl-CoA + Acetyl-CoA. Acetyl-CoA + Butanoyl-CoA <=> CoA + 3-Oxohexanoyl-CoA (R01177, EC 2.3.1.9). Catalysed by acetyl-CoA C-acetyltransferase: Ferp_0978, Ferp_1004, Ferp_1036, Ferp_1189, Ferp_1944, Ferp_2323, Ferp_2450, Ferp_2554, Ferp_2555.
- Butanoyl-CoA => Crotonoyl-CoA. Butanoyl-CoA + FAD <=> FADH2 + Crotonoyl-CoA (R01175, EC 1.3.8.7). Catalysed by acyl-CoA dehydrogenase: Ferp_2551.
- Acetoacetyl-CoA <=> Acetyl-CoA. 2 Acetyl-CoA <=> CoA + Acetoacetyl-CoA (R00238, EC 2.3.1.9). Catalysed by acetyl-CoA C-acetyltransferase: Ferp_0978, Ferp_1004, Ferp_1036, Ferp_1189, Ferp_1944, Ferp_2323, Ferp_2450, Ferp_2554, Ferp_2555.
- Hexadecanoic acid <=> Palmitoyl-CoA. ATP + Hexadecanoic acid + CoA <=> AMP + Palmitoyl-CoA + Diphosphate (R01280, EC 6.2.1.3). Catalysed by long-chain-fatty-acid---CoA ligase: Ferp_0083, Ferp_1044, Ferp_1567, Ferp_2239.
- cis,cis-3,6-Dodecadienoyl-CoA <=> trans,cis-Lauro-2,6-dienoyl-CoA (R04756, EC 5.3.3.8). Catalysed by Delta3-Delta2-enoyl-CoA isomerase: Ferp_1907.

## Modules complete in this genome
- beta-Oxidation, acyl-CoA synthesis (M00086)
